A KEGG organism pathway
Organism: Flagellimonas aurea (Prokaryotes > Bacteria > Bacteroidota > Flagellimonas)
Projected from a reference pathway through KEGG orthologs, so not all of it need apply to this organism.
Only part of this genome's gene assignments is listed here.

Reaction sequence 1 (genes listed for only part of it)
Step 1: 5-(2-Hydroxyethyl)-4-methylthiazole => 4-Methyl-5-(2-phosphooxyethyl)thiazole. ATP + 5-(2-Hydroxyethyl)-4-methylthiazole <=> ADP + 4-Methyl-5-(2-phosphooxyethyl)thiazole (R04448, EC 2.7.1.50). Catalysed by hydroxyethylthiazole kinase: thiM (ABWH94_07175).
Step 2: New starting compound: 4-Amino-5-hydroxymethyl-2-methylpyrimidine => 4-Amino-2-methyl-5-(phosphooxymethyl)pyrimidine. Reaction R03471.
Step 3: 4-Amino-2-methyl-5-(phosphooxymethyl)pyrimidine => 4-Amino-5-hydroxymethyl-2-methylpyrimidine diphosphate. Reaction R04509.
Step 4: 4-Amino-5-hydroxymethyl-2-methylpyrimidine diphosphate + 4-Methyl-5-(2-phosphooxyethyl)thiazole => Thiamin monophosphate. 4-Amino-5-hydroxymethyl-2-methylpyrimidine diphosphate + 4-Methyl-5-(2-phosphooxyethyl)thiazole <=> Diphosphate + Thiamin monophosphate (R03223, EC 2.5.1.3). Catalysed by thiamine-phosphate pyrophosphorylase: thiE (ABWH94_07170).

Further reactions
  4-Amino-5-hydroxymethyl-2-methylpyrimidine diphosphate + 2-(2-Carboxy-4-methylthiazol-5-yl)ethyl phosphate => Thiamin monophosphate. 4-Amino-5-hydroxymethyl-2-methylpyrimidine diphosphate + 2-(2-Carboxy-4-methylthiazol-5-yl)ethyl phosphate <=> Thiamin monophosphate + Diphosphate + CO2 (R10712, EC 2.5.1.3). Catalysed by thiamine-phosphate pyrophosphorylase: thiE.
  Thiamin monophosphate => Thiamin diphosphate. ATP + Thiamin monophosphate <=> ADP + Thiamin diphosphate (R00617, EC 2.7.4.16). Catalysed by thiamine-monophosphate kinase: thiL (ABWH94_03110).
  Thiamin monophosphate => Thiamine. Thiamin monophosphate + H2O <=> Thiamine + Orthophosphate (R02135, EC 3.1.3.100). Catalysed by ribosome biogenesis GTPase / thiamine phosphate phosphatase: rsgA (ABWH94_00325).
  Thiamin diphosphate => Thiamin monophosphate. Thiamin diphosphate + H2O <=> Thiamin monophosphate + Orthophosphate (R00615, EC 3.6.1.-). Catalysed by ribosome biogenesis GTPase / thiamine phosphate phosphatase: rsgA.
  Thiamin diphosphate => Thiamin triphosphate. Thiamin diphosphate + ADP <=> Thiamin triphosphate + AMP (R11319, EC 2.7.4.3). Catalysed by adenylate kinase: ABWH94_07405.

This pathway is Thiamine metabolism - Flagellimonas aurea.
KEGG pathway faw00730
Class: Metabolism > Metabolism of cofactors and vitamins

Modules complete in this genome
  Thiamine salvage pathway, HMP/HET => TMP (M00899)
